One subsystem of Minicystis-rosea (paromita98/RECONSTRUCTION-OF-GENOME-SCALE-METABOLIC-MODEL), a genome-scale metabolic model of Minicystis rosea: 6 reactions and 3 genes.

- ATP + Shikimate -> H+ + ADP + 3-phosphoshikimate in the cytosol. ATP:shikimate 3-phosphotransferase (EC 2.7.1.71), encoded by NZ_CP016211_1_10560730_10562256.
- Phosphoenolpyruvate + 3-phosphoshikimate <-> Phosphate + 5-O--1-Carboxyvinyl-3-phosphoshikimate in the cytosol. Phosphoenolpyruvate:3-phosphoshikimate 5-O-(1-carboxyvinyl)-transferase (EC 2.5.1.19), encoded by NZ_CP016211_1_14512786_14511458.
- 5-O--1-Carboxyvinyl-3-phosphoshikimate -> Phosphate + Chorismate in the cytosol. 5-O-(1-Carboxyvinyl)-3-phosphoshikimate phosphate-lyase (chorismate-forming) (EC 4.2.3.5, 4.6.1.4), encoded by NZ_CP016211_1_10559563_10560711.
- NADP + Shikimate <-> H+ + NADPH + 3-Dehydroshikimate in the cytosol. Shikimate:NADP+ 3-oxidoreductase (EC 1.1.1.25), no gene assigned.
- NADP + Shikimate <-> H+ + NADPH + 5-Dehydroshikimate in the cytosol. Shikimate:NADP+ 5-oxidoreductase (EC 1.1.1.25), no gene assigned.
- 5-Dehydroquinate -> H2O + 3-Dehydroshikimate in the cytosol. 3-Dehydroquinate hydro-lyase (EC 4.2.1.10), no gene assigned.

Genes: NZ_CP016211_1_10559563_10560711, NZ_CP016211_1_10560730_10562256, NZ_CP016211_1_14512786_14511458

Subsystem: chorismate biosynthesis from 3-dehydroquinate